Organism: Citrobacter youngae ATCC 29220
Category: Metabolite Pathway / Metabolic
Propagated by homology from SMP0002078

Description
Many bacteria can produce hydrogen sulfide, which can be used as defense system against antibiotics and oxidative stress. This pathway is one of the hydrogen sulfide biosynthesis pathways (totally two). L-Cysteine is transported by L-cysteine ABC transporter and convert to 3-mercaptopyruvic acid by facilitation of aspartate aminotransferase. 3-Mercaptopyruvic acid is later catalyzed to form pyruvic acid and hydrogen sulfide by 3-mercaptopyruvate sulfurtransferase.

Compounds and other labels in the diagram
3-Mercaptopyruvic acid; Adenosine diphosphate; Adenosine triphosphate; Hydrogen Ion; Hydrogen sulfide; L-Cysteine; L-Glutamic acid; Oxoglutaric acid; Phosphate; Protein; Pyruvic acid; Water

Pathway: Hydrogen Sulfide Biosynthesis I (SMP0362855)